Pathway: Lysine degradation - Pseudothermotoga lettingae
KEGG pathway tle00310
Organism: Pseudothermotoga lettingae (Prokaryotes > Bacteria > Thermotogota > Pseudothermotoga)
Projected from a reference pathway through KEGG orthologs, so not all of it need apply to this organism.
Class: Metabolism > Amino acid metabolism

[Reactions]
* 5-Oxopentanoate <=> Glutarate. 5-Oxopentanoate + NAD+ + H2O <=> Glutarate + NADH + H+ (R02401, EC 1.2.1.20). Catalysed by succinate-semialdehyde dehydrogenase / glutarate-semialdehyde dehydrogenase: Tlet_0192.
* Acetoacetyl-CoA => Acetyl-CoA. 2 Acetyl-CoA <=> CoA + Acetoacetyl-CoA (R00238, EC 2.3.1.9). Catalysed by acetyl-CoA C-acetyltransferase: Tlet_1557.
* Enzyme N6-(dihydrolipoyl)lysine => Enzyme N6-(lipoyl)lysine. Enzyme N6-(dihydrolipoyl)lysine + NAD+ <=> Enzyme N6-(lipoyl)lysine + NADH + H+ (R07618, EC 1.8.1.4). Catalysed by dihydrolipoyl dehydrogenase: Tlet_0312.
* L-Lysine <=> (3S)-3,6-Diaminohexanoate (R00461, EC 5.4.3.2). Catalysed by lysine 2,3-aminomutase: Tlet_0488.
* (3S)-3,6-Diaminohexanoate <=> (3S,5S)-3,5-Diaminohexanoate (R03275, EC 5.4.3.3). Catalysed by beta-lysine 5,6-aminomutase alpha subunit: Tlet_1712; beta-lysine 5,6-aminomutase beta subunit: Tlet_1713.
* (3S,5S)-3,5-Diaminohexanoate <=> (S)-5-Amino-3-oxohexanoic acid. (3S,5S)-3,5-Diaminohexanoate + H2O + NAD+ <=> (S)-5-Amino-3-oxohexanoic acid + Ammonia + NADH + H+ (R03349, EC 1.4.1.11). Catalysed by L-erythro-3,5-diaminohexanoate dehydrogenase: Tlet_1664.
* (S)-5-Amino-3-oxohexanoic acid => Acetoacetate + L-3-Aminobutyryl-CoA. (S)-5-Amino-3-oxohexanoic acid + Acetyl-CoA <=> L-3-Aminobutyryl-CoA + Acetoacetate (R10564, EC 2.3.1.247). Catalysed by 3-keto-5-aminohexanoate cleavage enzyme: Tlet_0226.
* L-3-Aminobutyryl-CoA => Crotonoyl-CoA. L-3-Aminobutyryl-CoA <=> Crotonoyl-CoA + Ammonia (R03030, EC 4.3.1.14). Catalysed by 3-aminobutyryl-CoA ammonia-lyase: Tlet_0225.
* Acetoacetate + Butanoyl-CoA => Acetoacetyl-CoA. Butanoyl-CoA + Acetoacetate <=> Butanoic acid + Acetoacetyl-CoA (R01365, EC 2.8.3.9). Catalysed by acetate CoA/acetoacetate CoA-transferase alpha subunit: Tlet_1556; acetate CoA/acetoacetate CoA-transferase beta subunit: Tlet_1555.
* D-Lysine <=> (2R,5S)-2,5-Diaminohexanoate (R02852, EC 5.4.3.3). Catalysed by beta-lysine 5,6-aminomutase alpha subunit: Tlet_1712; beta-lysine 5,6-aminomutase beta subunit: Tlet_1713.
